Pathway: RNA degradation - Endozoicomonas sp. SCSIO W0465
KEGG pathway enw03018
Organism: Endozoicomonas sp. SCSIO W0465 (Prokaryotes > Bacteria > other Gammaproteobacteria > Endozoicomonas)
Genes are placed on KEGG's reference pathway by orthology. The organism may not use every step.
Class: Genetic Information Processing > Folding, sorting and degradation

The correct processing, quality control and turnover of cellular RNA molecules are critical to many aspects in the expression of genetic information. In eukaryotes, two major pathways of mRNA decay exist and both pathways are initiated by poly(A) shortening of the mRNA. In the 5' to 3' pathway, this is followed by decapping which then permits the 5' to 3' exonucleolytic degradation of transcripts. In the 3' to 5' pathway, the exosome, a large multisubunit complex, plays a key role. The exosome exists in archaeal cells, too. In bacteria, endoribonuclease E, a key enzyme involved in RNA decay and processing, organizes a protein complex called degradosome. RNase E or R interacts with the phosphate-dependent exoribonuclease polynucleotide phosphorylase, DEAD-box helicases, and additional factors in the RNA-degrading complex.

[Genes]
- rppH (MJO57_31470): RNA pyrophosphohydrolase [K08311; EC 3.6.1.-]
- rne (MJO57_19895): ribonuclease E [K08300; EC 3.1.26.12]
- rhlB (MJO57_09665): ATP-dependent RNA helicase RhlB [K03732; EC 5.6.2.7]
- eno (MJO57_17570): phosphopyruvate hydratase [K01689; EC 4.2.1.11]
- pnp (MJO57_04095): polyribonucleotide nucleotidyltransferase [K00962; EC 2.7.7.8]
- MJO57_10290: DEAD/DEAH box helicase [K11927; EC 5.6.2.7]
- MJO57_23555: DEAD/DEAH box helicase [K11927; EC 5.6.2.7]
- rnr (MJO57_01545): ribonuclease R [K12573; EC 3.1.13.1]
- MJO57_07560: DEAD/DEAH box helicase [K05592; EC 5.6.2.7]
- recQ (MJO57_19335): DNA helicase RecQ [K03654; EC 5.6.2.4]
- recQ (MJO57_22860): DNA helicase RecQ [K03654; EC 5.6.2.4]
- rho (MJO57_32200): transcription termination factor Rho [K03628]
- pfkA (MJO57_26830): 6-phosphofructokinase [K00850; EC 2.7.1.11]
- dnaK (MJO57_06940): molecular chaperone DnaK [K04043]
- groL (MJO57_04980): chaperonin GroEL [K04077; EC 5.6.1.7]
- hfq (MJO57_01510): RNA chaperone Hfq [K03666]
- ppk1 (MJO57_31425): polyphosphate kinase 1 [K00937; EC 2.7.4.1]
- pcnB (MJO57_06070): polynucleotide adenylyltransferase PcnB [K00970; EC 2.7.7.19]
